Receptor: FLT3
Organism: Sus scrofa

Ligands in cell-cell communication lists:
RPL13A (Large ribosomal subunit protein uL13 (Fragment)): listed by ConnectomeDB2025; inferred from the human pair; PMID 7505204, 15147956, 9651358